Organism: Amborella trichopoda
Source: MapMan bin assignment (PLAZA 5.0)

Genes assigned to this bin (1):
- ATR0782G115

MapMan bin: DNA damage response > homologous recombination repair (HR) > Smc5-Smc6 complex > NSE1-NSE3-NSE4 subcomplex > component NSE3
Identifier: 14.3.6.2.3
Parent bin: DNA damage response > homologous recombination repair (HR) > Smc5-Smc6 complex > NSE1-NSE3-NSE4 subcomplex
